Solute transport > carrier-mediated transport > MOP superfamily
Vanilla planifolia, MapMan bin assignment (PLAZA 5.0)

Identifier: 24.2.4
Parent bin: Solute transport > carrier-mediated transport
Child terms with annotated genes: Solute transport > carrier-mediated transport > MOP superfamily > MATE family (47); Solute transport > carrier-mediated transport > MOP superfamily > lipid-linked oligosaccharide transporter (RFT) (1)

Solute transport > carrier-mediated transport > MOP superfamily > MATE family (47):
- HPP92_028100
- HPP92_007688
- HPP92_020634
- HPP92_003041
- HPP92_006097
- HPP92_011951
- HPP92_006667
- HPP92_014124
- HPP92_025497
- HPP92_012973
- HPP92_018002
- HPP92_014718
- HPP92_007264
- HPP92_004886
- HPP92_014584
- HPP92_025541
- HPP92_017228
- HPP92_024881
- HPP92_014575
- HPP92_026072
- HPP92_000832
- HPP92_007905
- HPP92_025684
- HPP92_008717
- HPP92_022151
- HPP92_022968
- HPP92_028660
- HPP92_020987
- HPP92_026685
- HPP92_012403
- HPP92_007720
- HPP92_022832
- HPP92_007564
- HPP92_000149
- HPP92_007270
- HPP92_004884
- HPP92_017754
- HPP92_003042
- HPP92_014783
- HPP92_011931
- HPP92_020136
- HPP92_017227
- HPP92_000147
- HPP92_022150
- HPP92_000148
- HPP92_003043
- HPP92_021225

Solute transport > carrier-mediated transport > MOP superfamily > lipid-linked oligosaccharide transporter (RFT) (1):
HPP92_003455
